Lipid A biosynthesis in Tsukamurella paurometabola DSM 20162

Genome GCF_000092225.1 (Actinomycetota); 1 of 9 orthologous groups present.

- LpxP, Palmitoleoyl-ACP: Kdo2-lipid-IV acyltransferase (COG1560; EC 2.3.1.242): TPAU_RS09625 (WP_041944916.1, 302 aa)
Not found in this genome: LpxA (COG1043), LpxC (COG0774), LpxD (COG1044), LpxB (COG0763), LpxK (COG1663), KdsA (COG2877), KdsB (COG1212), KdtA (COG1519)
